Pathway: Pentose phosphate pathway - Brucella suis 1330
KEGG pathway bms00030
Organism: Brucella suis 1330 (Prokaryotes > Bacteria > Alphaproteobacteria > Brucella)
Genes are placed on KEGG's reference pathway by orthology. The organism may not use every step.
Class: Metabolism > Carbohydrate metabolism

The pentose phosphate pathway is a process of glucose turnover that produces NADPH as reducing equivalents and pentoses as essential parts of nucleotides. There are two different phases in the pathway. One is irreversible oxidative phase in which glucose-6P is converted to ribulose-5P by oxidative decarboxylation, and NADPH is generated. The other is reversible non-oxidative phase in which phosphorylated sugars are interconverted to generate xylulose-5P, ribulose-5P, and ribose-5P. Phosphoribosyl pyrophosphate (PRPP) formed from ribose-5P is an activated compound used in the biosynthesis of histidine and purine/pyrimidine nucleotides. This pathway map also shows the Entner-Doudoroff pathway where 6-P-gluconate is dehydrated and then cleaved into pyruvate and glyceraldehyde-3P.

Pentose phosphate pathway (Pentose phosphate cycle) (module M00004, complete in this genome):
(1) beta-D-Glucose 6-phosphate => D-Glucono-1,5-lactone 6-phosphate. beta-D-Glucose 6-phosphate + NADP+ <=> D-Glucono-1,5-lactone 6-phosphate + NADPH + H+ (R02736, EC 1.1.1.363, 1.1.1.49). Catalysed by glucose-6-phosphate 1-dehydrogenase: zwf (BRA0778). Alternatively: beta-D-Glucose 6-phosphate + NAD+ <=> D-Glucono-1,5-lactone 6-phosphate + NADH + H+ (R10907, EC 1.1.1.363). Catalysed by glucose-6-phosphate 1-dehydrogenase: zwf.
(2) D-Glucono-1,5-lactone 6-phosphate => 6-Phospho-D-gluconate. D-Glucono-1,5-lactone 6-phosphate + H2O <=> 6-Phospho-D-gluconate (R02035, EC 3.1.1.31). Catalysed by 6-phosphogluconolactonase: pgl (BRA0779).
(3) 6-Phospho-D-gluconate => D-Ribulose 5-phosphate. 6-Phospho-D-gluconate + NADP+ <=> D-Ribulose 5-phosphate + CO2 + NADPH + H+ (R01528, EC 1.1.1.44). Catalysed by 6-phosphogluconate dehydrogenase: gnd (BRA0111). Alternatively: 6-Phospho-D-gluconate + NAD+ <=> D-Ribulose 5-phosphate + CO2 + NADH + H+ (R10221, EC 1.1.1.343). Catalysed by 6-phosphogluconate dehydrogenase: gnd.
(4) D-Ribulose 5-phosphate <=> D-Xylulose 5-phosphate (R01529, EC 5.1.3.1). Catalysed by ribulose-phosphate 3-epimerase: rpe (BR0850).
(5) From the product of step 3: D-Ribulose 5-phosphate <=> D-Ribose 5-phosphate. D-Ribose 5-phosphate <=> D-Ribulose 5-phosphate (R01056, EC 5.3.1.6). Catalysed by ribose 5-phosphate isomerase A: rpiA (BR1010).
(6) D-Ribose 5-phosphate + D-Xylulose 5-phosphate <=> Sedoheptulose 7-phosphate + D-Glyceraldehyde 3-phosphate. Sedoheptulose 7-phosphate + D-Glyceraldehyde 3-phosphate <=> D-Ribose 5-phosphate + D-Xylulose 5-phosphate (R01641, EC 2.2.1.1). Catalysed by transketolase: tkt (BR1727).
(7) Sedoheptulose 7-phosphate + D-Glyceraldehyde 3-phosphate <=> D-Erythrose 4-phosphate + D-Fructose 6-phosphate (R08575, EC 2.2.1.2). Catalysed by transaldolase: BR1805.
(8) D-Erythrose 4-phosphate + D-Xylulose 5-phosphate <=> D-Fructose 6-phosphate + D-Glyceraldehyde 3-phosphate. D-Fructose 6-phosphate + D-Glyceraldehyde 3-phosphate <=> D-Erythrose 4-phosphate + D-Xylulose 5-phosphate (R01067, EC 2.2.1.1). Catalysed by transketolase: tkt.
(9) D-Fructose 6-phosphate <=> alpha-D-Glucose 6-phosphate. alpha-D-Glucose 6-phosphate <=> D-Fructose 6-phosphate (R13199, EC 5.3.1.9). Catalysed by glucose-6-phosphate isomerase: pgi (BR0285).
(10) alpha-D-Glucose 6-phosphate <=> beta-D-Glucose 6-phosphate (R02739, EC 5.3.1.9). Catalysed by glucose-6-phosphate isomerase: pgi.

Further reactions:
- D-Fructose 1,6-bisphosphate <=> D-Glyceraldehyde 3-phosphate. D-Fructose 1,6-bisphosphate <=> Glycerone phosphate + D-Glyceraldehyde 3-phosphate (R01068, EC 4.1.2.13). Catalysed by fructose-bisphosphate aldolase, class II: fbaA (BRA0871).
- D-Ribose 5-phosphate <=> 5-Phospho-alpha-D-ribose 1-diphosphate. ATP + D-Ribose 5-phosphate <=> AMP + 5-Phospho-alpha-D-ribose 1-diphosphate (R01049, EC 2.7.6.1). Catalysed by ribose-phosphate pyrophosphokinase: prsA (BR1533).
- 2-Dehydro-3-deoxy-D-gluconate => 2-Dehydro-3-deoxy-6-phospho-D-gluconate. ATP + 2-Dehydro-3-deoxy-D-gluconate <=> ADP + 2-Dehydro-3-deoxy-6-phospho-D-gluconate (R01541, EC 2.7.1.45). Catalysed by 2-dehydro-3-deoxygluconokinase: BR0858.
- D-Xylulose 5-phosphate => D-Glyceraldehyde 3-phosphate. D-Xylulose 5-phosphate + Orthophosphate <=> Acetyl phosphate + D-Glyceraldehyde 3-phosphate + H2O (R01621, EC 4.1.2.9). Catalysed by xylulose-5-phosphate/fructose-6-phosphate phosphoketolase: xfp (BRA0385).
- D-Fructose 1,6-bisphosphate => D-Fructose 6-phosphate. D-Fructose 1,6-bisphosphate + H2O <=> D-Fructose 6-phosphate + Orthophosphate (R00762, EC 3.1.3.11). Catalysed by fructose-1,6-bisphosphatase I: fbp (BRA0872); fructose-1,6-bisphosphatase II / sedoheptulose-1,7-bisphosphatase: glpX (BR1273).
- alpha-D-Glucose 6-phosphate <=> beta-D-Fructose 6-phosphate (R02740, EC 5.3.1.9). Catalysed by glucose-6-phosphate isomerase: pgi.
- D-Glycerate => 2-Phospho-D-glycerate. D-Glycerate + ATP <=> 2-Phospho-D-glycerate + ADP (R08572, EC 2.7.1.165). Catalysed by glycerate 2-kinase: BR0355.
- D-Ribose <=> D-Ribose 5-phosphate. ATP + D-Ribose <=> ADP + D-Ribose 5-phosphate (R01051, EC 2.7.1.15). Catalysed by ribokinase: BRA0005.
- alpha-D-Ribose 1-phosphate <=> D-Ribose 5-phosphate (R01057, EC 5.4.2.2). Catalysed by phosphoglucomutase: pgm (BR0058).
- Deoxyribose <=> 2-Deoxy-D-ribose 5-phosphate. 2-Deoxy-D-ribose 5-phosphate + ADP <=> Deoxyribose + ATP (R02750, EC 2.7.1.15). Catalysed by ribokinase: BRA0005.
- D-Ribose 1,5-bisphosphate => 5-Phospho-alpha-D-ribose 1-diphosphate. D-Ribose 1,5-bisphosphate + ATP <=> 5-Phospho-alpha-D-ribose 1-diphosphate + ADP (R06836, EC 2.7.4.23). Catalysed by ribose 1,5-bisphosphokinase: phnN (BR1099).

Modules complete in this genome:
- Pentose phosphate pathway (Pentose phosphate cycle) (M00004)
- PRPP biosynthesis, ribose-5P => PRPP (M00005)
- Pentose phosphate pathway, oxidative phase, glucose-6P => ribulose-5P (M00006)
- Pentose phosphate pathway, non-oxidative phase, fructose-6P => ribose-5P (M00007)
